One subsystem of 16bestgem Scytosiphon promiscuus MALE, a genome-scale metabolic model of Scytosiphon promiscuus: 3 reactions and 4 genes.

reaction | equation | compartment | EC | gene rule | PMID
(S)-2-acetolactate pyruvate-lyase (carboxylating) | H+ + 2 pyruvate → (S)-2-acetolactate + CO2 | cytosol | - | S_promiscuus_M_contig3_9207_1 | -
(R)-2,3-Dihydroxy-3-methylbutanoate:NADP+ oxidoreductase (isomerizing) | (S)-2-acetolactate + NADPH + H+ → (2R)-2,3-dihydroxy-3-methylbutanoate + NADP+ | cytosol | - | (S_promiscuus_M_contig15_3405_1) or (S_promiscuus_M_contig22_6426_1) | -
(R)-2,3-Dihydroxy-3-methylbutanoate hydro-lyase | (2R)-2,3-dihydroxy-3-methylbutanoate → 3-methyl-2-oxobutanoate + H2O | cytosol | - | S_promiscuus_M_contig47_13944_1 | -

Genes: S_promiscuus_M_contig15_3405_1, S_promiscuus_M_contig22_6426_1, S_promiscuus_M_contig3_9207_1, S_promiscuus_M_contig47_13944_1

Subsystem: pyruvate fermentation to isobutanol (engineered)